Pathway: Quorum sensing - Weeksella virosa
KEGG pathway wvi02024
Organism: Weeksella virosa (Prokaryotes > Bacteria > Bacteroidota > Weeksella)
Projected from a reference pathway through KEGG orthologs, so not all of it need apply to this organism.
Class: Cellular Processes > Cellular community - prokaryotes

Genes:
  Weevi_0928: Anthranilate synthase [K01657; EC 4.1.3.27]
  Weevi_0929: glutamine amidotransferase of anthranilate synthase [K01658; EC 4.1.3.27]
  Weevi_1819: Long-chain-fatty-acid--CoA ligase [K01897; EC 6.2.1.3]
  Weevi_0204: riboflavin biosynthesis protein RibD [K11752; EC 3.5.4.26, 1.1.1.193]
  Weevi_0227: RND efflux system, outer membrane lipoprotein, NodT family [K18139]
  Weevi_1698: extracellular solute-binding protein family 5 [K02035]
  Weevi_1500: binding-protein-dependent transport systems inner membrane component [K02033]
  Weevi_1347: binding-protein-dependent transport systems inner membrane component [K02034]
  Weevi_0972: Nickel-transporting ATPase [K02031]
  Weevi_0581: Membrane protein oxaA [K03217]
  Weevi_1830: protein-export membrane protein SecD [K12257]
  Weevi_0726: preprotein translocase, SecE subunit [K03073]
  Weevi_0559: preprotein translocase, SecG subunit [K03075]
  Weevi_1398: preprotein translocase, SecY subunit [K03076]
  Weevi_0583: preprotein translocase, YajC subunit [K03210]
  Weevi_1687: Protein translocase subunit secA [K03070; EC 7.4.2.8]
  Weevi_1479: signal recognition particle-docking protein FtsY [K03110]
  Weevi_1757: signal recognition particle protein [K03106; EC 3.6.5.4]
